S100A8: predicted functional interactions
Reactome functional interaction network. Organism: Homo sapiens.

S100A8 has a predicted functional interaction (classifier score) with CD177 (0.88), NOS2 (0.90), S100A7 (0.94), SERPINB3 (0.89).